# Protein modification > glycosylation > N-linked glycosylation > dolichol-phosphate-linked oligosaccharide precursor assembly > alpha-1,6 mannosyltransferase (ALG12)

Organism: Marchantia polymorpha
Source: MapMan bin assignment (PLAZA 5.0)

Genes assigned to this bin (1):
- Mapoly0044s0100

Identifier: 18.1.1.4.6
Parent bin: Protein modification > glycosylation > N-linked glycosylation > dolichol-phosphate-linked oligosaccharide precursor assembly
